Taylorella equigenitalis BA-2836-2-2019
=======================================

Carbohydrate-active enzymes of this genome, by CAZy family (locus or protein name [GenBank protein]).
Taxonomy ID: 29575
Lineage: cellular organisms; Bacteria; Pseudomonadati; Pseudomonadota; Betaproteobacteria; Burkholderiales; Alcaligenaceae; Taylorella
Glycoside Hydrolases (GH) in 7 proteins; GlycosylTransferases (GT) in 15 proteins; Carbohydrate Esterases (CE) in 1 proteins; Carbohydrate-Binding Modules (CBM) in 3 proteins

GH3 (1): P7C92_04300 (NagZ) [WFE03623.1]
GH23+CBM50+CBM50 (1): P7C92_06490 [WFE04029.1]
GH31 (1): P7C92_06045 [WFE03945.1]
GH102 (1): P7C92_01055 [WFE04456.1]
GH103 (1): P7C92_02595 [WFE04738.1]
GHnc (2): P7C92_04145 [WFE03593.1]; P7C92_03935 (MltG) [WFE03552.1]
GT1 (1): P7C92_02950 [WFE04804.1]
GT4 (3): P7C92_01910 [WFE04611.1]; P7C92_01930 [WFE04615.1]; P7C92_01890 [WFE04607.1]
GT9 (2): P7C92_04095 [WFE03583.1]; P7C92_00260 (WaaC) [WFE04299.1]
GT19 (1): P7C92_03875 (LpxB) [WFE03540.1]
GT28 (1): P7C92_06105 (MurG) [WFE03957.1]
GT30 (1): P7C92_00265 [WFE04300.1]
GT51 (1): P7C92_07090 [WFE04141.1]
GT104 (1): P7C92_02910 (EarP) [WFE04796.1]
GT119 (2): P7C92_00790 (RodA) [WFE04404.1]; P7C92_06110 (FtsW) [WFE03958.1]
GT121 (1): P7C92_05790 [WFE03901.1]
GTnc (1): P7C92_03490 [WFE04905.1]
CE11 (1): P7C92_06075 (LpxC) [WFE03951.1]
CBM50 (2): P7C92_01490 (LysM) [WFE04534.1]; P7C92_04550 [WFE03671.1]